Protein biosynthesis > ribosome biogenesis > rRNA biosynthesis > post-transcriptional rRNA modification > methylation > C/D small nucleolar ribonucleoprotein (snoRNP) rRNA methylation complex > snoRNP scaffold component Nop58
Chenopodium quinoa, MapMan bin assignment (PLAZA 5.0)

Identifier: 17.1.1.2.1.5.3
Parent bin: Protein biosynthesis > ribosome biogenesis > rRNA biosynthesis > post-transcriptional rRNA modification > methylation > C/D small nucleolar ribonucleoprotein (snoRNP) rRNA methylation complex

Genes assigned to this bin (2):
- AUR62000941
- AUR62005026
